CoA synthesis in Micromonospora aurantiaca ATCC 27029
Subsystem of AGORA2 Micromonospora aurantiaca ATCC 27029, a genome-scale metabolic model of Micromonospora aurantiaca ATCC 27029, version 2.01. It holds 12 reactions and 13 genes.
Reactions are grouped by the subsystem they have in other AGORA2 strains.

reaction | equation | compartment | EC | gene rule | PMID
acyl-carrier protein synthase | apoprotein + Coenzyme A → acyl carrier protein + proton + adenosine 3,5-bismonophosphate(4-) | cytoplasm | 2.7.8.7 | g.2745.peg.1656 or g.2745.peg.4232 | -
ATP:Pantothenate 4-Phosphotransferase | ATP + pantetheine ⇌ ADP + proton + Pantetheine 4-phosphate | cytoplasm | 2.7.1.33 | 644283.3.2522_9.peg or 644283.3.4661_7.peg | -
Phosphopantetheine Adenylyltransferase (Ec 2.7.7.3) | ATP + proton + Pantetheine 4-phosphate → Dephospho-CoA + Diphosphate | cytoplasm | - | 644283.3.239_15.peg or 644283.3.6113_16.peg | -
Dephospho Coenzyme A Kinase | ATP + Dephospho-CoA → ADP + Coenzyme A + proton | cytoplasm | 2.7.1.24 | 644283.3.1874_12.peg | -
2 dehydropantoate formaldehyde lyase 3 methyl 2 oxobutanoate forming | 2-Dehydropantoate ⇌ 3-methyl-2-oxobutanoate + formaldehyde | cytoplasm | - | g.2745.peg.4530 | -
3-methyl-2-oxobutanoate hydroxymethyltransferase | 3-methyl-2-oxobutanoate + Water + 5,10-Methylenetetrahydrofolate → 2-Dehydropantoate + 5,6,7,8-Tetrahydrofolate | cytoplasm | 2.1.2.11 | 644283.3.4391.peg | -
2-dehydropantoate 2-reductase | 2-Dehydropantoate + proton + Nicotinamide adenine dinucleotide phosphate - reduced → Nicotinamide adenine dinucleotide phosphate + (R)-Pantoate | cytoplasm | 1.1.1.169 | 644283.3.4736.peg | -
pantothenate synthase | beta-alanine + ATP + (R)-Pantoate → AMP + proton + (R)-Pantothenate + Diphosphate | cytoplasm | 6.3.2.1 | 644283.3.2527.peg | -
Pantothenate Kinase | ATP + (R)-Pantothenate → D-4-Phosphopantothenate + ADP + proton | cytoplasm | 2.7.1.33 | 644283.3.2522_9.peg or 644283.3.4661_7.peg | -
Phosphopantothenate-Cysteine Ligase | D-4-Phosphopantothenate + ATP + L-cysteine → N-((R)-4-Phosphopantothenoyl)-L-cysteine + AMP + proton + Diphosphate | cytoplasm | 6.3.2.-, 6.3.2.5 | 644283.3.peg.3482 | -
Phosphopantothenoylcysteine Decarboxylase | N-((R)-4-Phosphopantothenoyl)-L-cysteine + proton → Carbon dioxide + Pantetheine 4-phosphate | cytoplasm | 4.1.1.36 | 644283.3.3482.peg | -
(R)-4-Phosphopantothenate:L-Cysteine Ligase Ec:6.3.2.5 | D-4-Phosphopantothenate + CTP + L-cysteine → N-((R)-4-Phosphopantothenoyl)-L-cysteine + CMP + proton + Diphosphate | cytoplasm | 6.3.2.5 | 644283.3.3482.peg | -